Protein modification > lipidation > glycophosphatidylinositol (GPI) anchor addition > GPI transamidase complex > component PIG-T
Sorghum bicolor, MapMan bin assignment (PLAZA 5.0)

Identifier: 18.3.4.2.3
Parent bin: Protein modification > lipidation > glycophosphatidylinositol (GPI) anchor addition > GPI transamidase complex

Genes assigned to this bin (1):
- LOC8084376 (GPI transamidase component PIG-T)
